Pathway: Cyanoamino acid metabolism - Streptomyces seoulensis
KEGG pathway sseo00460
Organism: Streptomyces seoulensis (Prokaryotes > Bacteria > Actinomycetota > Streptomyces)
Derived from the reference map by orthology, which does not show that the pathway is active here.
Class: Metabolism > Metabolism of other amino acids

[Reactions]
3-Cyano-L-alanine => gamma-Glutamyl-beta-cyanoalanine. 3-Cyano-L-alanine + L-Glutamate <=> gamma-Glutamyl-beta-cyanoalanine + H2O (R03970, EC 2.3.2.2). Catalysed by gamma-glutamyltranspeptidase / glutathione hydrolase: ggt (D0Z67_23850), D0Z67_23920.
3-Aminopropiononitrile => gamma-Glutamyl-beta-aminopropiononitrile. 3-Aminopropiononitrile + L-Glutamate <=> gamma-Glutamyl-beta-aminopropiononitrile + H2O (R03971, EC 2.3.2.2). Catalysed by gamma-glutamyltranspeptidase / glutathione hydrolase: ggt, D0Z67_23920.
Dhurrin => (S)-4-Hydroxymandelonitrile. Dhurrin + H2O <=> (S)-4-Hydroxymandelonitrile + beta-D-Glucose (R10035, EC 3.2.1.21). Catalysed by beta-glucosidase: D0Z67_20750; beta-glucosidase: D0Z67_24300, D0Z67_09065, D0Z67_10350.
Glycine <=> L-Serine. 5,10-Methylenetetrahydrofolate + Glycine + H2O <=> Tetrahydrofolate + L-Serine (R00945, EC 2.1.2.1). Catalysed by glycine hydroxymethyltransferase: D0Z67_17875, D0Z67_19985, D0Z67_20490.
Prunasin => Mandelonitrile. Prunasin + H2O <=> Mandelonitrile + D-Glucose (R02558, EC 3.2.1.21). Catalysed by beta-glucosidase: D0Z67_20750; beta-glucosidase: D0Z67_24300, D0Z67_09065, D0Z67_10350.
Amygdalin => Prunasin. Prunasin + D-Glucose <=> Amygdalin + H2O (R02985, EC 3.2.1.21). Catalysed by beta-glucosidase: D0Z67_20750; beta-glucosidase: D0Z67_24300, D0Z67_09065, D0Z67_10350.
Lotaustralin => (2R)-2-Hydroxy-2-methylbutanenitrile. Lotaustralin + H2O <=> (2R)-2-Hydroxy-2-methylbutanenitrile + beta-D-Glucose (R10039, EC 3.2.1.21). Catalysed by beta-glucosidase: D0Z67_20750; beta-glucosidase: D0Z67_24300, D0Z67_09065, D0Z67_10350.
Linamarin => Acetone cyanohydrin. Linamarin + H2O <=> Acetone cyanohydrin + beta-D-Glucose (R10040, EC 3.2.1.21). Catalysed by beta-glucosidase: D0Z67_20750; beta-glucosidase: D0Z67_24300, D0Z67_09065, D0Z67_10350.
